EMBL GEMs Enterococcus canis NBRC 100695: Anaplerotic Reactions
Organism: Enterococcus canis NBRC 100695
3 reactions and 3 genes.
The model file names no subsystems; reactions are grouped by the subsystem or pathway that their identifiers have in BiGG, VMH, KEGG or MetaCyc, so a group may be only a fragment of its pathway.

reaction | equation | compartment | EC | gene rule | PMID
Malic enzyme (NAD) | L-Malate + Nicotinamide adenine dinucleotide -> CO2 + Nicotinamide adenine dinucleotide - reduced + Pyruvate | cytosol | 1.1.1.39 | WP_067394314.1 | -
Malic enzyme (NADP) | L-Malate + Nicotinamide adenine dinucleotide phosphate -> CO2 + Nicotinamide adenine dinucleotide phosphate - reduced + Pyruvate | cytosol | 1.1.1.40 | WP_067394314.1 | -
Inorganic diphosphatase | H2O + Diphosphate -> H+ + 2 Phosphate | cytosol | 3.6.1.1 | WP_067389628.1 or WP_067392932.1 | -